Pathway: GnRH secretion - Felis catus (domestic cat)
KEGG pathway fca04929
Organism: Felis catus (domestic cat) (Eukaryotes > Animals > Mammals > Carnivora)
The steps and any description are KEGG's general ones. This genome's genes are matched to them by orthology.
Class: Organismal Systems > Endocrine system

Hypothalamic gonadotropin-releasing hormone (GnRH) neurons are key regulators of reproduction. They release GnRH into the portal circulation. In turn, GnRH stimulates the pituitary gland to secrete follicle-stimulating hormone and luteinizing hormone (LH) to regulate gonadal functions. Gonadal steroids provide feedback to regulate GnRH release. GnRH neurons express the kisspeptin receptor, GPR 54, and kisspeptins potently stimulate the release of GnRH by depolarising and inducing sustained action potential firing in GnRH neurons. It is also demonstrated that Kisspeptin-GPR54 system positively regulates the GnRH expression  with a time course consistent with activation of Akt and MAP kinase signaling pathways.

## Interactions and regulation (reference wiring, genes placed by orthology)
Key: -> activation, -| inhibition, => induced expression, =| repressed expression, --- binding, -+- dissociation, ..> indirect effect, -/- lost interaction, ... state change.
CACNA1G/CACNA1H/CACNA1I is linked to TRPC1/TRPC4/TRPC5 (relation type not given)
GABBR2/GABBR1 is linked to KCNJ11 group (KCNJ11, KCNJ3, KCNJ6, KCNJ9, KCNJ5) (relation type not given)
Estradiol-17beta is linked to KISS1 (relation type not given)
KISS1 is linked to KISS1R (relation type not given)
KISS1R is linked to GNAQ/GNA11, PIK3R1 group (PIK3R1, PIK3R3, PIK3R2, PIK3CB, PIK3CD, PIK3CA) and ARRB2/ARRB1 (relation type not given)
GNAQ/GNA11 is linked to PLCB4 group (PLCB4, PLCB2, PLCB1, PLCB3) (relation type not given)
PLCB4 group is linked to Diacylglycerol and D-myo-Inositol 1,4,5-trisphosphate (relation type not given)
Diacylglycerol is linked to PRKCA/PRKCB/PRKCG, TRPC1/TRPC4/TRPC5 and KCNJ11 group (relation type not given)
PRKCA/PRKCB/PRKCG is linked to HRAS/KRAS/NRAS and KCNN1 group (KCNN1, KCNN2, KCNN3, KCNN4) (relation type not given)
HRAS/KRAS/NRAS is linked to RAF1 (relation type not given)
RAF1 is linked to MAP2K1/MAP2K2 (relation type not given)
MAP2K1/MAP2K2 is linked to MAPK1/MAPK3 (relation type not given)
MAPK1/MAPK3 is linked to GNRH1/GNRH2P (relation type not given)
D-myo-Inositol 1,4,5-trisphosphate is linked to ITPR1/ITPR2/ITPR3 (relation type not given)
ITPR1/ITPR2/ITPR3 is linked to Calcium cation (relation type not given)
Calcium cation is linked to PRKCA/PRKCB/PRKCG (relation type not given)
ARRB2/ARRB1 is linked to MAPK1/MAPK3 (relation type not given)
PIK3R1 group is linked to AKT2/AKT1/AKT3 (relation type not given)
AKT2/AKT1/AKT3 is linked to GNRH1/GNRH2P (relation type not given)
Testosterone is linked to KISS1 (relation type not given)
Estradiol-17beta is linked to ESR2 and GPER1 (relation type not given)
ESR2 is linked to CACNA1G, CACNA1H and CACNA1I (relation type not given)

## Genes
PIK3CB (101091892): LOW QUALITY PROTEIN: phosphatidylinositol 4,5-bisphosphate 3-kinase catalytic subunit beta isoform [K00922; EC 2.7.1.153]
PIK3CD (101094274): phosphatidylinositol 4,5-bisphosphate 3-kinase catalytic subunit delta isoform isoform X1 [K00922; EC 2.7.1.153]
PIK3CA (101097413): phosphatidylinositol 4,5-bisphosphate 3-kinase catalytic subunit alpha isoform [K00922; EC 2.7.1.153]
PIK3R1 (100271864): phosphatidylinositol 3-kinase regulatory subunit alpha isoform X3 [K02649]
PIK3R3 (101093286): phosphatidylinositol 3-kinase regulatory subunit gamma isoform X1 [K02649]
PIK3R2 (101093586): phosphatidylinositol 3-kinase regulatory subunit beta [K02649]
PRKCA (101086433): protein kinase C alpha type isoform X1 [K02677; EC 2.7.11.13]
HRAS (751103): GTPase HRas isoform X1 [K02833]
GPER1 (101085767): G-protein coupled estrogen receptor 1 [K04246]
RAF1 (101096047): RAF proto-oncogene serine/threonine-protein kinase isoform X2 [K04366; EC 2.7.11.1]
MAP2K1 (101081387): dual specificity mitogen-activated protein kinase kinase 1 isoform X2 [K04368; EC 2.7.12.2]
MAP2K2 (101100281): dual specificity mitogen-activated protein kinase kinase 2 isoform X1 [K04369; EC 2.7.12.2]
MAPK1 (101087614): mitogen-activated protein kinase 1 [K04371; EC 2.7.11.24]
MAPK3 (101087958): mitogen-activated protein kinase 3 [K04371; EC 2.7.11.24]
ARRB2 (101093558): beta-arrestin-2 isoform X1 [K04439]
ARRB1 (101101078): beta-arrestin-1 isoform X3 [K04439]
AKT2 (100499544): RAC-beta serine/threonine-protein kinase isoform X1 [K04456; EC 2.7.11.1]
AKT1 (101087931): RAC-alpha serine/threonine-protein kinase [K04456; EC 2.7.11.1]
AKT3 (101092818): RAC-gamma serine/threonine-protein kinase isoform X2 [K04456; EC 2.7.11.1]
GABBR2 (101093058): gamma-aminobutyric acid type B receptor subunit 2 [K04615]
GABBR1 (101099637): LOW QUALITY PROTEIN: gamma-aminobutyric acid type B receptor subunit 1 [K04615]
GNAQ (101094708): guanine nucleotide-binding protein G(q) subunit alpha isoform X2 [K04634]
GNA11 (101086541): guanine nucleotide-binding protein subunit alpha-11 [K04635]
CACNA1C (101082923): LOW QUALITY PROTEIN: voltage-dependent L-type calcium channel subunit alpha-1C [K04850]
CACNA1D (101088394): voltage-dependent L-type calcium channel subunit alpha-1D isoform X12 [K04851]
CACNA1F (101080870): voltage-dependent L-type calcium channel subunit alpha-1F isoform X1 [K04853]
CACNA1G (101098757): voltage-dependent T-type calcium channel subunit alpha-1G isoform X1 [K04854]
CACNA1H (101090071): voltage-dependent T-type calcium channel subunit alpha-1H isoform X1 [K04855]
CACNA1I (101097569): voltage-dependent T-type calcium channel subunit alpha-1I isoform X1 [K04856]
CACNA1S (654399): voltage-dependent L-type calcium channel subunit alpha-1S [K04857]
KCNN1 (101085608): small conductance calcium-activated potassium channel protein 1 isoform X1 [K04942]
KCNN2 (101099926): small conductance calcium-activated potassium channel protein 2 isoform X2 [K04943]
KCNN3 (101097043): LOW QUALITY PROTEIN: small conductance calcium-activated potassium channel protein 3 [K04944]
KCNN4 (101090475): intermediate conductance calcium-activated potassium channel protein 4 [K04945]
HCN1 (101092001): potassium\/sodium hyperpolarization-activated cyclic nucleotide-gated channel 1 [K04954]
HCN2 (101090996): potassium/sodium hyperpolarization-activated cyclic nucleotide-gated channel 2 [K04955]
HCN3 (101088717): potassium\/sodium hyperpolarization-activated cyclic nucleotide-gated channel 3 [K04956]
ITPR1 (101100546): inositol 1,4,5-trisphosphate receptor type 1 isoform X3 [K04958]
ITPR2 (101101230): inositol 1,4,5-trisphosphate receptor type 2 isoform X1 [K04959]
ITPR3 (101087993): LOW QUALITY PROTEIN: inositol 1,4,5-trisphosphate receptor type 3 [K04960]
TRPC1 (101096835): short transient receptor potential channel 1 isoform X3 [K04964]
TRPC4 (101087035): short transient receptor potential channel 4 isoform X1 [K04967]
TRPC5 (101096211): short transient receptor potential channel 5 [K04968]
KCNJ3 (101088179): G protein-activated inward rectifier potassium channel 1 isoform X1 [K04997]
KCNJ5 (101091726): G protein-activated inward rectifier potassium channel 4 [K04999]
KCNJ6 (101080818): G protein-activated inward rectifier potassium channel 2 [K05000]
KCNJ9 (101091342): G protein-activated inward rectifier potassium channel 3 [K05002]
KCNJ11 (101097019): ATP-sensitive inward rectifier potassium channel 11 [K05004]
GNRH1 (101080783): progonadoliberin-1 isoform X2 [K05252]
GNRH2P (102901429): LOW QUALITY PROTEIN: progonadoliberin-2 [K05252]
PLCB4 (101090005): 1-phosphatidylinositol 4,5-bisphosphate phosphodiesterase beta-4 isoform X1 [K05858; EC 3.1.4.11]
PLCB2 (101090942): 1-phosphatidylinositol 4,5-bisphosphate phosphodiesterase beta-2 isoform X1 [K05858; EC 3.1.4.11]
PLCB1 (101092262): 1-phosphatidylinositol 4,5-bisphosphate phosphodiesterase beta-1 isoform X1 [K05858; EC 3.1.4.11]
PLCB3 (101092961): 1-phosphatidylinositol 4,5-bisphosphate phosphodiesterase beta-3 isoform X1 [K05858; EC 3.1.4.11]
SPP1 (101094264): osteopontin isoform X1 [K06250]
KRAS (751104): GTPase KRas [K07827]
NRAS (751105): GTPase NRas [K07828]
KISS1R (109497110): kiSS-1 receptor [K08374]
LHB (493833): lutropin subunit beta precursor [K08521]
CGA (751819): glycoprotein hormones alpha chain precursor [K08522]
ESR2 (101086317): estrogen receptor beta [K08551]
PRKCB (101088970): protein kinase C beta type isoform X3 [K19662; EC 2.7.11.13]
PRKCG (101082196): protein kinase C gamma type [K19663; EC 2.7.11.13]
KISS1 (101083480): metastasis-suppressor KiSS-1 [K23140]
